Organism: Setaria viridis
Source: MapMan bin assignment (PLAZA 5.0)

Catalytic subunit LCB1 (1):
- LOC117839134 (long chain base biosynthesis protein 1a)

Catalytic subunit LCB2 (2):
- LOC117833856 (long chain base biosynthesis protein 2a)
- LOC117856109 (long chain base biosynthesis protein 2d)

Small regulatory subunit ssSPT (3):
LOC140222043, LOC117846120, LOC117864164

MapMan bin: Lipid metabolism > sphingolipid biosynthesis > serine C-palmitoyltransferase complex
Identifier: 5.4.1
Parent bin: Lipid metabolism > sphingolipid biosynthesis
Child terms with annotated genes: Lipid metabolism > sphingolipid biosynthesis > serine C-palmitoyltransferase complex > catalytic subunit LCB1 (1); Lipid metabolism > sphingolipid biosynthesis > serine C-palmitoyltransferase complex > catalytic subunit LCB2 (2); Lipid metabolism > sphingolipid biosynthesis > serine C-palmitoyltransferase complex > small regulatory subunit ssSPT (3)
